Ascorbate and aldarate metabolism - Paenibacillus larvae
KEGG pathway plv00053
Organism: Paenibacillus larvae (Prokaryotes > Bacteria > Bacilli > Paenibacillus)
Projected from a reference pathway through KEGG orthologs, so not all of it need apply to this organism.
Class: Metabolism > Carbohydrate metabolism

Reactions:
Ascorbate => L-Ascorbate 6-phosphate. Protein N(pi)-phospho-L-histidine + Ascorbate <=> Protein histidine + L-Ascorbate 6-phosphate (R07671, EC 2.7.1.194). Catalysed by ascorbate PTS system EIIB component: ERIC2_c15610.
L-Xylulose 5-phosphate => L-Ribulose 5-phosphate. L-Ribulose 5-phosphate <=> L-Xylulose 5-phosphate (R03244, EC 5.1.3.22). Catalysed by L-ribulose-5-phosphate 3-epimerase: ERIC2_c18290.
D-Glucuronolactone <=> D-Glucarate. D-Glucuronolactone + NAD+ + 2 H2O <=> D-Glucarate + NADH + H+ (R02957, EC 1.2.1.3). Catalysed by aldehyde dehydrogenase (NAD+): dhaS (ERIC2_c20610).
2,5-Dioxopentanoate <=> 2-Oxoglutarate. 2,5-Dioxopentanoate + NADP+ + H2O <=> 2-Oxoglutarate + NADPH + H+ (R00264, EC 1.2.1.3). Catalysed by aldehyde dehydrogenase (NAD+): dhaS.
